A KEGG organism pathway
Organism: Leptonychotes weddellii (Weddell seal) (Eukaryotes > Animals > Mammals > Carnivora)
Genes are placed on KEGG's reference pathway by orthology. The organism may not use every step.

Reaction sequence 1
1. Lactosylceramide => GM3. CMP-N-acetylneuraminate + Lactosylceramide <=> CMP + GM3 (R05937, EC 2.4.3.9). Catalysed by lactosylceramide alpha-2,3-sialyltransferase (sialyltransferase 9): ST3GAL5 (102745883).
2. GM3 => GD3. CMP-N-acetylneuraminate + GM3 <=> CMP + GD3 (R05940, EC 2.4.3.8). Catalysed by alpha-N-acetylneuraminate alpha-2,8-sialyltransferase (sialyltransferase 8A): ST8SIA1 (102733721).
3. GD3 => GT3. CMP-N-acetylneuraminate + GD3 <=> CMP + GT3 (R05947, EC 2.4.3.8). Catalysed by alpha-N-acetyl-neuraminate alpha-2,8-sialyltransferase (sialyltransferase 8E): ST8SIA5 (102739710); alpha-N-acetylneuraminate alpha-2,8-sialyltransferase (sialyltransferase 8A): ST8SIA1.

Further reactions
Lactosylceramide => GA2. UDP-N-acetyl-D-galactosamine + Lactosylceramide <=> UDP + GA2 (R05938, EC 2.4.1.92). Catalysed by (N-Acetylneuraminyl)-galactosylglucosylceramide N-acetylgalactosaminyltransferase: B4GALNT1 (102747686).
GA2 => Asialo-GM1. UDP-D-galactose + GA2 <=> UDP + Asialo-GM1 (R05956, EC 2.4.1.62). Catalysed by ganglioside galactosyltransferase: B3GALT4 (102728743).
Asialo-GM1 => GM1b. CMP-N-acetylneuraminate + Asialo-GM1 <=> CMP + GM1b (R05957, EC 2.4.3.2). Catalysed by beta-galactoside alpha-2,3-sialyltransferase (sialyltransferase 4A): ST3GAL1 (102747658); beta-galactoside alpha-2,3-sialyltransferase (sialyltransferase 4B): ST3GAL2 (102741038).
GM1b => GD1c. CMP-N-acetylneuraminate + GM1b <=> CMP + GD1c (R05958). Catalysed by alpha-N-acetyl-neuraminate alpha-2,8-sialyltransferase (sialyltransferase 8E): ST8SIA5.
GM1b => GD1a. CMP-N-acetylneuraminate + GM1b <=> CMP + GD1a (R05959, EC 2.4.3.7). Catalysed by N-acetylgalactosaminide alpha-2,6-sialyltransferase (sialyltransferase 7C): ST6GALNAC3 (102731825); N-acetylgalactosaminide alpha-2,6-sialyltransferase (sialyltransferase 7D): ST6GALNAC4 (102750473); N-acetylgalactosaminide alpha-2,6-sialyltransferase (sialyltransferase 7E): ST6GALNAC5 (102734311); N-acetylgalactosaminide alpha-2,6-sialyltransferase (sialyltransferase 7F): ST6GALNAC6 (102725890).
GM3 => GM2. UDP-N-acetyl-D-galactosamine + GM3 <=> UDP + GM2 (R05939, EC 2.4.1.92). Catalysed by (N-Acetylneuraminyl)-galactosylglucosylceramide N-acetylgalactosaminyltransferase: B4GALNT1.
GM2 => GM1. UDP-D-galactose + GM2 <=> UDP + GM1 (R05941, EC 2.4.1.62). Catalysed by ganglioside galactosyltransferase: B3GALT4.
GM1 => GD1a. CMP-N-acetylneuraminate + GM1 <=> CMP + GD1a (R05942, EC 2.4.3.2). Catalysed by beta-galactoside alpha-2,3-sialyltransferase (sialyltransferase 4A): ST3GAL1; beta-galactoside alpha-2,3-sialyltransferase (sialyltransferase 4B): ST3GAL2.
GD1a => GT1a. CMP-N-acetylneuraminate + GD1a <=> CMP + GT1a (R05943, EC 2.4.3.-). Catalysed by alpha-N-acetyl-neuraminate alpha-2,8-sialyltransferase (sialyltransferase 8E): ST8SIA5.
GD1a => GT1aalpha. CMP-N-acetylneuraminate + GD1a <=> CMP + GT1aalpha (R05945). Catalysed by N-acetylgalactosaminide alpha-2,6-sialyltransferase (sialyltransferase 7F): ST6GALNAC6.
GM1 => GM2. GM1 + H2O <=> GM2 + D-Galactose (R06010, EC 3.2.1.23). Catalysed by beta-galactosidase: GLB1 (102744220).
GM2 => GM3. GM2 + H2O <=> GM3 + N-Acetyl-D-galactosamine (R06004, EC 3.2.1.52). Catalysed by hexosaminidase: HEXB (102726790), HEXA (102744923).
GD3 => GD2. UDP-N-acetyl-D-galactosamine + GD3 <=> UDP + GD2 (R05946, EC 2.4.1.92). Catalysed by (N-Acetylneuraminyl)-galactosylglucosylceramide N-acetylgalactosaminyltransferase: B4GALNT1.
GD2 => GD1b. UDP-D-galactose + GD2 <=> UDP + GD1b (R05948, EC 2.4.1.62). Catalysed by ganglioside galactosyltransferase: B3GALT4.
GD1b => GT1b. CMP-N-acetylneuraminate + GD1b <=> CMP + GT1b (R05949, EC 2.4.3.2). Catalysed by beta-galactoside alpha-2,3-sialyltransferase (sialyltransferase 4A): ST3GAL1; beta-galactoside alpha-2,3-sialyltransferase (sialyltransferase 4B): ST3GAL2.
GT1b => GQ1b. CMP-N-acetylneuraminate + GT1b <=> CMP + GQ1b (R05950, EC 2.4.99.-). Catalysed by alpha-N-acetyl-neuraminate alpha-2,8-sialyltransferase (sialyltransferase 8E): ST8SIA5.
GT1b => GQ1balpha. CMP-N-acetylneuraminate + GT1b <=> CMP + GQ1balpha (R05951). Catalysed by N-acetylgalactosaminide alpha-2,6-sialyltransferase (sialyltransferase 7F): ST6GALNAC6.
GT3 => GT2. UDP-N-acetyl-D-galactosamine + GT3 <=> UDP + GT2 (R05952, EC 2.4.1.92). Catalysed by (N-Acetylneuraminyl)-galactosylglucosylceramide N-acetylgalactosaminyltransferase: B4GALNT1.
GT2 => GT1c. UDP-D-galactose + GT2 <=> UDP + GT1c (R05953, EC 2.4.1.62). Catalysed by ganglioside galactosyltransferase: B3GALT4.

Other genes on the map
SLC33A1 (102742927): MFS transporter, PAT family, solute carrier family 33 (acetyl-CoA transportor), member 1 [K03372; EC 2.3.1.-]

This pathway is Glycosphingolipid biosynthesis - ganglio series - Leptonychotes weddellii (Weddell seal).
KEGG pathway lww00604
Class: Metabolism > Glycan biosynthesis and metabolism

Modules complete in this genome
Glycosphingolipid biosynthesis, ganglio series, LacCer => GT3 (M00069)
